Chorismate biosynthesis in Rhodobacter aestuarii

Class: Metabolic intermediate biosynthesis. Proteins placed by automatic annotation (unreviewed entries).

Sub-pathway: chorismate from D-erythrose 4-phosphate and phosphoenolpyruvate
Step 2 of 7: 3-dehydroquinate synthase (EC 4.2.3.4). Genes: aroB (SAMN05421580_101527, A0A1N7JA75)
  7-phospho-2-dehydro-3-deoxy-D-arabino-heptonate = 3-dehydroquinate + phosphate [RHEA:21968]
Step 3 of 7: 3-dehydroquinate dehydratase (EC 4.2.1.10). Genes: aroQ (SAMN05421580_11089, A0A1N7PKR8)
  3-dehydroquinate = 3-dehydroshikimate + H2O [RHEA:21096]
Step 4 of 7: shikimate dehydrogenase (NADP(+)) (EC 1.1.1.25). Genes: aroE (SAMN05421580_10446, A0A1N7LF98)
  shikimate + NADP(+) = 3-dehydroshikimate + NADPH + H(+) [RHEA:17737]
Step 5 of 7: shikimate kinase (EC 2.7.1.71). Genes: aroK (SAMN05421580_101526, A0A1N7JAG3)
  shikimate + ATP = 3-phosphoshikimate + ADP + H(+) [RHEA:13121]
Step 6 of 7: 3-phosphoshikimate 1-carboxyvinyltransferase (EC 2.5.1.19). Genes: aroA (SAMN05421580_109210, A0A1N7PC71)
  3-phosphoshikimate + phosphoenolpyruvate = 5-O-(1-carboxyvinyl)-3-phosphoshikimate + phosphate [RHEA:21256]
Step 7 of 7: chorismate synthase (EC 4.2.3.5). Genes: aroC (SAMN05421580_103246, A0A1N7L584)
  5-O-(1-carboxyvinyl)-3-phosphoshikimate = chorismate + phosphate [RHEA:21020]
